Phospholipid metabolism in Lacrimispora celerecrescens

Class: Lipid metabolism. Proteins placed by automatic annotation (unreviewed entries).

Member: acyl phosphate:glycerol-3-phosphate acyltransferase (EC 2.3.1.275). Genes: plsY (IO98_16525, A0A084JJC1)
  an acyl phosphate + sn-glycerol 3-phosphate = a 1-acyl-sn-glycero-3-phosphate + phosphate [RHEA:34075]
Member: phosphate acyltransferase (EC 2.3.1.274). Genes: plsX (IO98_13805, A0A084JLB1)
  a fatty acyl-[ACP] + phosphate = an acyl phosphate + holo-[ACP] [RHEA:42292]
